EMBL GEMs Friedmanniella luteola DSM 21741: Pentose and glucuronate interconversions
Organism: Friedmanniella luteola DSM 21741
3 reactions and 3 genes.
The model file names no subsystems; reactions are grouped by the subsystem or pathway that their identifiers have in BiGG, VMH, KEGG or MetaCyc, so a group may be only a fragment of its pathway.

reaction | equation | compartment | EC | gene rule | PMID
Rbtt2: Ribitol transport in via proton symporter | H+ [extracellular space] + Ribitol [extracellular space] → H+ [cytosol] + Ribitol [cytosol] | several | - | - | -
RBTDG: Ribitol dehydrogenase | NAD+ + Ribitol ⇌ H+ + NADH + D-Ribulose | cytosol | 1.1.1.56 | WP_091410426.1 or WP_091417830.1 | -
RBK_Dr: RBK Dr | ATP + D-Ribulose → ADP + H+ + D-Ribulose 5-phosphate | cytosol | 2.7.1.16, 2.7.1.47 | WP_091412993.1 | -

Genes: WP_091412993.1, WP_091410426.1, WP_091417830.1